LPS lipid A biosynthesis in Streptomyces griseoluteus

Class: Bacterial outer membrane biogenesis. Proteins placed by automatic annotation (unreviewed entries).

Member: UDP-N-acetylglucosamine diphosphorylase (EC 2.7.7.23); glucosamine-1-phosphate N-acetyltransferase (EC 2.3.1.157). Genes: glmU (E5082_15200, A0A4Z1DL60)
  N-acetyl-alpha-D-glucosamine 1-phosphate + UTP + H(+) = UDP-N-acetyl-alpha-D-glucosamine + diphosphate [RHEA:13509]
  alpha-D-glucosamine 1-phosphate + acetyl-CoA = N-acetyl-alpha-D-glucosamine 1-phosphate + CoA + H(+) [RHEA:13725]
